Organism: Homo sapiens
Category: Metabolite Pathway / Metabolic

Reactions among these elements
1. Malonyl-CoA => Acetyl-CoA + Carbon dioxide; catalyst: Malonyl-CoA decarboxylase, mitochondrial (MLYCD)
2. Acetyl-CoA + L-Carnitine <=> L-Acetylcarnitine + Coenzyme A; catalyst: Carnitine O-acetyltransferase (CRAT)
3. L-Acetylcarnitine + L-Carnitine => Acetyl-CoA + Coenzyme A; catalyst: Carnitine O-acetyltransferase (CRAT)
4. Acetyl-CoA => Malonyl-CoA; catalyst: Acetyl-CoA carboxylase 1 (ACACA)

Proteins
Carnitine O-palmitoyltransferase 1, liver isoform (CPT1A, P50416); Long-chain fatty acid transport protein 1 (SLC27A1, Q6PCB7); Mitochondrial carnitine/acylcarnitine carrier protein (SLC25A20, O43772); Long-chain-fatty-acid--CoA ligase 1 (ACSL1, P33121); Acetyl-CoA carboxylase 1 (ACACA, Q13085); Malonyl-CoA decarboxylase, mitochondrial (MLYCD, O95822); Carnitine O-palmitoyltransferase 2, mitochondrial (CPT2, P23786); Carnitine O-acetyltransferase (CRAT, P43155); Transporter

Genes in the diagram
SLC22A5

Compounds and other labels in the diagram
Acetyl-CoA; Adenosine monophosphate; Adenosine triphosphate; Biotin; Carbon dioxide; Coenzyme A; Fatty Acids; L-Acetylcarnitine; L-Carnitine; Magnesium; Malonyl-CoA; Manganese; Pyrophosphate

Summary
(11E,13Z)-10-Hydroxyoctadeca-11,13-dienoylcarnitine is an acylcarnitine. The general role of acylcarnitines is to transport acyl-groups, organic acids and fatty acids, from the cytoplasm into the mitochondria so that they can be broken down to produce energy. As part of this process, (11E,13Z)-10-hydroxyoctadeca-11,13-dienoic acid is first transported into the cell via the long-chain fatty acid transport protein 1 (FATP1). Once inside the cell it undergoes a reaction to form an acyl-CoA derivative called (11E,13Z)-10-hydroxyoctadeca-11,13-dienoyl-CoA. This reaction is facilitated by the long-chain fatty-acid CoA ligase 1 protein, which adds a CoA moiety to appropriate acyl groups. Many acyl-CoA groups will then further react with other zwitterionic compounds such as carnitine (to form acylcarnitines) and amino acids (to form acyl amides). The carnitine needed to form acylcarnitines inside the cell is transported into the cell by the organic cation/carnitine transporter 2. In forming an acylcarnitine derivative, (11E,13Z)-10-hydroxyoctadeca-11,13-dienoyl-CoA reacts with L-carnitine to form (11E,13Z)-10-hydroxyoctadeca-11,13-dienoylcarnitine. This reaction is catalyzed by carnitine O-palmitoyltransferase. This enzyme resides in the mitochondrial outer membrane. While this reaction takes place, the (11E,13Z)-10-hydroxyoctadeca-11,13-dienoylcarnitine is moved into the mitochondrial intermembrane space. Following the reaction, the newly synthesized acylcarnitine is transported into the mitochondrial matrix by a mitochondrial carnitine/acylcarnitine carrier protein found in the mitochondrial inner membrane. Once in the matrix, (11E,13Z)-10-hydroxyoctadeca-11,13-dienoylcarnitine can react with the carnitine O-palmitoyltransferase 2 enzyme found in the mitochondrial inner membrane to once again form (11E,13Z)-10-hydroxyoctadeca-11,13-dienoyl-CoA and L-carnitine. (11E,13Z)-10-Hydroxyoctadeca-11,13-dienoyl-CoA then enters into the mitochondrial beta-oxidation pathway to form aceytl-CoA. Acetyl-CoA can go on to enter the TCA cycle, or it can react with L-carnitine to form L-acetylcarnitine in a reaction catalyzed by Carnitine O-acetyltransferase. This reaction can occur in both directions, and L-acetylcarnitine and CoA can react to form acetyl-CoA and L-carnitine in certain circumstances. Finally, acetyl-CoA in the cytosol can be catalyzed by acetyl-CoA carboxylase 1 to form malonyl-CoA, which inhibits the action of carnitine O-palmitoyltransferase 1, thereby preventing (11E,13Z)-10-hydroxyoctadeca-11,13-dienoylcarnitine from forming and thereby preventing it from being transported into the mitochondria.

References
PMID 1607358, PMID 8584017, PMID 14702039, PMID 12189492, PMID 7892212

Pathway: Acylcarnitine (11E,13Z)-10-Hydroxyoctadeca-11,13-dienoylcarnitine (SMP0124336, PW125792)